Transport, extracellular in Alicycliphilus denitrificans K601
Subsystem of EMBL GEMs Alicycliphilus denitrificans K601, a genome-scale metabolic model of Alicycliphilus denitrificans K601. It holds 34 reactions and 17 genes.
The model file names no subsystems; reactions are grouped by the subsystem or pathway that their identifiers have in BiGG, VMH, KEGG or MetaCyc, so a group may be only a fragment of its pathway.

- Acetaldehyde [extracellular space] <=> Acetaldehyde [cytosol]. Acetaldehyde reversible transport, spontaneous (no gene).
- N-Acetylneuraminate [extracellular space] + H+ [extracellular space] => N-Acetylneuraminate [cytosol] + H+ [cytosol]. N-acetylneuraminate proton symport, encoded by WP_013517081.1.
- L-Alanine [extracellular space] + H+ [extracellular space] <=> L-Alanine [cytosol] + H+ [cytosol]. L alanine reversible transport via proton symport, encoded by WP_013722181.1.
- L-Aspartate [extracellular space] + 2 H+ [extracellular space] => L-Aspartate [cytosol] + 2 H+ [cytosol]. Aspartate transport via proton symport (2 H), encoded by WP_013723190.1.
- Benzoate [extracellular space] <=> Benzoate [cytosol]. Benzoate transport (diffusion), spontaneous (no gene).
- 1,5-Diaminopentane [cytosol] + H+ [extracellular space] + L-Lysine [extracellular space] => H+ [cytosol] + L-Lysine [cytosol] + 1,5-Diaminopentane [extracellular space]. Lysine/Cadaverine antiporter, no gene assigned.
- CO2 [extracellular space] <=> CO2 [cytosol]. CO2 transporter via diffusion, spontaneous (no gene).
- Deoxyadenosine [extracellular space] + H+ [extracellular space] => Deoxyadenosine [cytosol] + H+ [cytosol]. Deoxyadenosine transport in via proton symport, encoded by WP_013721822.1.
- H+ [extracellular space] + D-Lactate [extracellular space] <=> H+ [cytosol] + D-Lactate [cytosol]. D lactate transport via proton symport, encoded by WP_013723265.1.
- Ethanolamine [extracellular space] <=> Ethanolamine [cytosol]. Ethanolamine transport via diffusion  extracellular, no gene assigned.
- Fumarate [extracellular space] + 2 H+ [extracellular space] => Fumarate [cytosol] + 2 H+ [cytosol]. Fumarate transport via proton symport (2 H), encoded by WP_013723190.1.
- Glycolate [extracellular space] + H+ [extracellular space] <=> Glycolate [cytosol] + H+ [cytosol]. Glycolate transport via proton symport, reversible, encoded by WP_013723265.1.
- Glycine [extracellular space] + H+ [extracellular space] <=> Glycine [cytosol] + H+ [cytosol]. Glycine reversible transport via proton symport, encoded by WP_013722181.1.
- Guanosine [extracellular space] + H+ [extracellular space] => Guanosine [cytosol] + H+ [cytosol]. Guanosine transport in via proton symport, encoded by WP_013721822.1.
- H2O [extracellular space] <=> H2O [cytosol]. H2O transport via diffusion, spontaneous (no gene).
- Hydrogen sulfide [extracellular space] <=> Hydrogen sulfide [cytosol]. H2St, spontaneous (no gene).
- H+ [extracellular space] + Potassium [extracellular space] => H+ [cytosol] + Potassium [cytosol]. Potassium reversible transport  via proton symport, encoded by WP_013723198.1.
- H+ [extracellular space] + L-Lactate [extracellular space] <=> H+ [cytosol] + L-Lactate [cytosol]. L lactate reversible transport via proton symport, encoded by WP_013518494.1 or WP_013723265.1.
- 2 H+ [extracellular space] + L-Malate [extracellular space] => 2 H+ [cytosol] + L-Malate [cytosol]. Malate transport via proton symport (2 H), encoded by WP_013723190.1.
- Nicotinate [extracellular space] => Nicotinate [cytosol]. Nicotinic acid transport, no gene assigned.
- Sodium [cytosol] + H+ [extracellular space] => H+ [cytosol] + Sodium [extracellular space]. Sodium proton antiporter  HNA is 11, encoded by WP_013518411.1 or WP_013518413.1 or WP_013722593.1.
- Ammonium [extracellular space] <=> Ammonium [cytosol]. Ammonia reversible transport, encoded by WP_013517185.1 (can also be spontaneous).
- O2 [extracellular space] <=> O2 [cytosol]. O2 transport  diffusion, spontaneous (no gene).
- H+ [extracellular space] + Phosphate [extracellular space] <=> H+ [cytosol] + Phosphate [cytosol]. Phosphate reversible transport via symport, encoded by WP_013518080.1.
- Sodium [extracellular space] + (R)-Pantothenate [extracellular space] <=> Sodium [cytosol] + (R)-Pantothenate [cytosol]. Pantothenate sodium symporter, encoded by WP_013721499.1.
- H+ [extracellular space] + L-Proline [extracellular space] <=> H+ [cytosol] + L-Proline [cytosol]. L proline reversible transport via proton symport, encoded by WP_013520567.1.
- Sodium [extracellular space] + L-Proline [extracellular space] => Sodium [cytosol] + L-Proline [cytosol]. Na+/Proline-L symporter, encoded by WP_013518631.1.
- Pyridoxine [extracellular space] <=> Pyridoxine [cytosol]. Pyridoxine transport via diffusion, no gene assigned.
- H+ [extracellular space] + Pyruvate [extracellular space] <=> H+ [cytosol] + Pyruvate [cytosol]. Pyruvate transport in via proton symport, encoded by WP_013518494.1.
- Sodium [extracellular space] + L-Serine [extracellular space] => Sodium [cytosol] + L-Serine [cytosol]. L-serine via sodium symport, encoded by WP_013722383.1.
- Spermidine [cytosol] + H+ [extracellular space] => H+ [cytosol] + Spermidine [extracellular space]. Spermidine transport out via proton antiport, encoded by WP_013722297.1.
- 2 H+ [extracellular space] + Succinate [extracellular space] => 2 H+ [cytosol] + Succinate [cytosol]. Succinate transport via proton symport (2 H), encoded by WP_013723190.1.
- Sodium [extracellular space] + L-Threonine [extracellular space] => Sodium [cytosol] + L-Threonine [cytosol]. L-threonine  via sodium symport, encoded by WP_013722383.1.
- H+ [extracellular space] + Xanthosine [extracellular space] <=> H+ [cytosol] + Xanthosine [cytosol]. Xanthosine transport in via proton symport, encoded by WP_013721822.1.

Genes: WP_013517081.1, WP_013722181.1, WP_013723190.1, WP_013721822.1, WP_013723265.1, WP_013723198.1, WP_013518494.1, WP_013518411.1, WP_013518413.1, WP_013722593.1, WP_013517185.1, WP_013518080.1, WP_013721499.1, WP_013520567.1, WP_013518631.1, WP_013722383.1, WP_013722297.1